RNA polymerase in Thermoplasma acidophilum DSM 1728

Genome GCF_000195915.1 (Thermoplasmatota); 10 of 16 orthologous groups present.

- RpoA, DNA-directed RNA polymerase, alpha subunit/40 kD subunit (COG0202): TA_RS05335 (WP_010901441.1, 271 aa)
- RpoB, DNA-directed RNA polymerase, beta subunit/140 kD subunit (COG0085): TA_RS02045 (WP_010900819.1, 1195 aa)
- RpoC, DNA-directed RNA polymerase, beta' subunit/160 kD subunit (COG0086): TA_RS02050 (WP_010900820.1, 885 aa), TA_RS02055 (WP_048162261.1, 508 aa)
- RpoF, DNA-directed RNA polymerase, subunit F (COG1460): TA_RS06695 (WP_010901704.1, 105 aa)
- RpoZ, DNA-directed RNA polymerase, subunit K/omega (COG1758): TA_RS05995 (WP_010901567.1, 61 aa)
- RPB5, DNA-directed RNA polymerase, subunit H, RpoH/RPB5 (COG2012): TA_RS02040 (WP_048161571.1, 87 aa)
- RPB7, DNA-directed RNA polymerase, subunit E'/Rpb7 (COG1095): TA_RS05635 (WP_241761906.1, 190 aa)
- RPB9, DNA-directed RNA polymerase, subunit M/Transcription elongation factor TFIIS (COG1594): TA_RS05200 (WP_241761813.1, 91 aa)
- RPB11, DNA-directed RNA polymerase, subunit L/RPAC2 (COG1761): TA_RS07335 (WP_010901819.1, 111 aa)
- RPC10, DNA-directed RNA polymerase, subunit RPC12/RpoP, contains C4-type Zn-finger (COG1996): TA_RS06680 (WP_010901701.1, 45 aa)
Not found in this genome: RpoD (COG0568), RpoE (COG1595), RpoE (COG3343), RpoEps (COG5503), RpoN (COG1508), FliA (COG1191)
